# Nucleotide excision repair - Shewanella violacea
KEGG pathway svo03420
Organism: Shewanella violacea (Prokaryotes > Bacteria > other Gammaproteobacteria > Shewanella)
The steps and any description are KEGG's general ones. This genome's genes are matched to them by orthology.
Class: Genetic Information Processing > Replication and repair

Nucleotide excision repair (NER) is a mechanism to recognize and repair bulky DNA damage caused by compounds, environmental carcinogens, and exposure to UV-light. In humans hereditary defects in the NER pathway are linked to at least three diseases: xeroderma pigmentosum (XP), Cockayne syndrome (CS), and trichothiodystrophy (TTD). The repair of damaged DNA involves at least 30 polypeptides within two different sub-pathways of NER known as transcription-coupled repair (TCR-NER) and global genome repair (GGR-NER). TCR refers to the expedited repair of lesions located in the actively transcribed strand of genes by RNA polymerase II (RNAP II). In GGR-NER the first step of damage recognition involves XPC-hHR23B complex together with XPE complex (in prokaryotes, uvrAB complex). The following steps of GGR-NER and TCR-NER are similar.

## Genes
  mfd (SVI_2760): transcription-repair coupling factor [K03723; EC 5.6.2.4]
  uvrA (SVI_3728): excinuclease ABC, A subunit [K03701]
  uvrB (SVI_2333): excinuclease ABC, B subunit [K03702]
  uvrC (SVI_1868): excinuclease ABC, C subunit [K03703]
  uvrD (SVI_3878): DNA helicase II [K03657; EC 5.6.2.4]
  polA (SVI_0088): DNA polymerase I [K02335; EC 2.7.7.7]
  ligA (SVI_1663): DNA ligase, NAD-dependent [K01972; EC 6.5.1.2]
